Reproductive meristem phase change

Organism: Cucumis sativus
Source: Plant Reactome R-CSA-9608575; GO: vegetative to reproductive phase transition of meristem (GO:0010228)

Inferred computationally, by protein orthology, from the curated rice pathway; names of forms and residue numbers follow that pathway's proteins.

Part of: Reproductive structure development

Steps (the source gives no order; links and order are inferred where one step's product is used by another):

Step 1: Localization of GRF6
Reaction: Homologues of GRF6 [cytosol] -> Homologues of GRF6 [nucleoplasm]
Where:
  Homologues of GRF6 = any of LOC101202772, LOC101216004
Next: step 2

Step 2: GRF6:GIF1 complex formation
Reaction: LOC101206367 + Homologues of GRF6 -> GRF6:GIF1 complex
Compartment: nucleoplasm
Where:
  GRF6:GIF1 complex = complex of LOC101206367, Homologues of GRF6

Step 3: Localization of SPL17
Reaction: LOC101203301 [cytosol] -> LOC101203301 [nucleoplasm]

Step 4: Localization of IDS1
Reaction: Homologues of IDS1 [cytosol] -> Homologues of IDS1 [nucleoplasm]
Where:
  Homologues of IDS1 = any of LOC101222024, Csa_3G736760

Step 5: Localization of SNB
Reaction: Homologues of IDS1 [cytosol] -> Homologues of IDS1 [nucleoplasm]

Step 6: Localization of SPL14
Reaction: LOC101203301 [cytosol] -> LOC101203301 [nucleoplasm]

Step 7: Conversion of inactive cytokinin to active cytokinin
Reaction: H2O + 9-ribosyl-trans-zeatin 5'-phosphate [cytosol] -> trans-zeatin [cytosol] + D-ribose 5-phosphate [cytosol]
Catalyst: LOC101206022 [cytosol], hydrolase activity, hydrolyzing N-glycosyl compounds (EC 3.2.2)
Where:
  D-ribose 5-phosphate = D-ribofuranose 5-phosphate(2-)

Step 8: Localization of AFB2
Reaction: LOC101222179 [cytosol] -> LOC101222179 [nucleoplasm]

Step 9: Localization of TIR1
Reaction: LOC101216544 [cytosol] -> LOC101216544 [nucleoplasm]

Participating genes (9): Csa_3G736760, LOC101202772, LOC101203301, LOC101206022, LOC101206367, LOC101216004, LOC101216544, LOC101222024, LOC101222179